# Estrogen signaling pathway - Molossus molossus (Pallas's mastiff bat)
KEGG pathway mmf04915
Organism: Molossus molossus (Pallas's mastiff bat) (Eukaryotes > Animals > Mammals > Chiroptera)
Projected from a reference pathway through KEGG orthologs, so not all of it need apply to this organism.
Class: Organismal Systems > Endocrine system

Estrogens are steroid hormones that regulate a plethora of physiological processes in mammals, including reproduction, cardiovascular protection, bone integrity, cellular homeostasis, and behavior. Estrogen mediates its cellular actions through two signaling pathways classified as "nuclear-initiated steroid signaling" and "membrane-initiated steroid signaling". In the "nuclear" pathway, estrogen binds either ERalpha or ERbeta, which in turn translocates to the nucleus, binds DNA at ERE elements and activates the expression of ERE-dependent genes. In "membrane" pathway, Estrogen can exert its actions through a subpopulation of ER at the plasma membrane (mER) or novel G-protein coupled E2 receptors (GPER). Upon activation of these receptors various signaling pathways (i.e. Ca2+, cAMP, protein kinase cascades) are rapidly activated and ultimately influence downstream transcription factors.

Interactions and regulation (reference wiring, genes placed by orthology):
* Estradiol-17beta binds ESR1/ESR2.
* Estradiol-17beta activates GPER1.
* GPER1 activates GNAS/118618304 [GNAS].
* GNAS/118618304 [GNAS] activates SRC and ADCY1 group (ADCY1, ADCY2, ADCY3, ADCY4, ADCY5, ADCY6, ADCY7, ADCY8, ADCY9).
* SRC activates MMP2/MMP9.
* MMP2/MMP9 activates HBEGF.
* HBEGF activates HBEGF.
* HBEGF activates EGFR.
* EGFR activates SHC1 group (SHC1, SHC2, SHC3, SHC4) and PIK3CA group (PIK3CA, PIK3CD, PIK3CB, PIK3R2, PIK3R1, 118626685 [PIK3R1_2_3]).
* SHC1 group activates GRB2.
* GRB2 activates SOS2/SOS1.
* SOS2/SOS1 activates HRAS/KRAS/NRAS.
* HRAS/KRAS/NRAS activates RAF1.
* RAF1 activates MAP2K1/MAP2K2.
* MAP2K1/MAP2K2 activates MAPK1/MAPK3.
* MAPK1/MAPK3 activates ESR1/ESR2 and CREB1 group (CREB1, ATF2, ATF4, CREB3L3, CREB3L2, CREB3L1, CREB3, CREB3L4, CREB5, ATF6B) by phosphorylation.
* ESR1/ESR2 binds FOS/JUN/SP1.
* PIK3CA group indirectly activates AKT1 group (AKT1, AKT2, AKT3, 118619617 [AKT]).
* ADCY1 group activates 3',5'-Cyclic AMP.
* 3',5'-Cyclic AMP activates PRKACA/PRKACB.
* PRKACA/PRKACB inhibits RAF1.
* The complex of NCOA1/NCOA2/NCOA3 + ESR1/ESR2 induces expression of BCL2, EBAG9, KRT18 group (KRT18, KRT24, KRT27, KRT25, KRT26, KRT35, KRT15, KRT13, KRT17, KRT19, KRT39, KRT10, KRT36, KRT32, KRT28, KRT23, KRT40, KRT12, KRT20, 118627832 [KRT1], 118629557 [KRT1], 118634046 [KRT1], 118634072 [KRT1], 118634074 [KRT1], 118634078 [KRT1], 118634107 [KRT1], 118634110 [KRT1], 118634124 [KRT1], 118634125 [KRT1], 118634126 [KRT1], 118634128 [KRT1]), CTSD, TFF1, PGR and GREB1.
* The complex of NCOA1/NCOA2/NCOA3 + ESR1/ESR2 induces expression of TFF1, PGR, TGFA and RARA.
* POMC activates OPRM1.
* OPRM1 activates GNAI1 group (GNAI1, GNAI2, GNAI3, GNAO1).
* GNAI1 group activates KCNJ3 group (KCNJ3, KCNJ6, KCNJ9, KCNJ5).
* 4-Aminobutanoate activates GABBR1/GABBR2.
* GABBR1/GABBR2 activates GNAI1 group.
* GRM1 activates GNAQ.
* GNAQ activates PLCB1 group (PLCB1, PLCB4, PLCB3, PLCB2).
* PLCB1 group activates Diacylglycerol and D-myo-Inositol 1,4,5-trisphosphate.
* D-myo-Inositol 1,4,5-trisphosphate activates ITPR1/ITPR2/ITPR3.
* Diacylglycerol activates PRKCD.
* PRKCD activates ADCY1 group.
* PRKACA/PRKACB inhibits KCNJ3 group.
* PRKACA/PRKACB activates CREB1 group by phosphorylation.
* Calcium cation activates CALM1 group (CALM1, CALM2, CALM3, CALML4, CALML6, 118619605 [CALM], 118627560 [CALM], 118628169 [CALM], 118631897 [CALM], 118636313 [CALM], 118640095 [CALM]).
* CALM1 group activates NOS3.
* NOS3 activates Nitric oxide.
* Nitric oxide activates CREB1 group.
* Estradiol-17beta activates ESR1/ESR2.
* ESR1/ESR2 activates SRC.
* SRC activates PIK3CA group and HRAS/KRAS/NRAS.
* AKT1 group activates NOS3.

Genes:
* PIK3CA (118617106): phosphatidylinositol 4,5-bisphosphate 3-kinase catalytic subunit alpha isoform isoform X1 [K00922; EC 2.7.1.153]
* PIK3CD (118626944): phosphatidylinositol 4,5-bisphosphate 3-kinase catalytic subunit delta isoform isoform X1 [K00922; EC 2.7.1.153]
* PIK3CB (118632927): phosphatidylinositol 4,5-bisphosphate 3-kinase catalytic subunit beta isoform isoform X1 [K00922; EC 2.7.1.153]
* CTSD (118628271): cathepsin D [K01379; EC 3.4.23.5]
* MMP2 (118639416): 72 kDa type IV collagenase [K01398; EC 3.4.24.24]
* MMP9 (118618723): matrix metalloproteinase-9 [K01403; EC 3.4.24.35]
* BCL2 (118619009): apoptosis regulator Bcl-2 isoform X1 [K02161]
* CALM1 (118617946): calmodulin-1 [K02183]
* 118619605: calmodulin-1 [K02183]
* 118627560: calmodulin-like [K02183]
* 118628169: calmodulin-1-like [K02183]
* CALM2 (118630484): calmodulin-2 [K02183]
* 118631897: calmodulin-like protein 3 [K02183]
* 118636313: calmodulin-1-like [K02183]
* CALM3 (118638252): calmodulin-3 [K02183]
* 118640095: calmodulin-like [K02183]
* CALML4 (118640172): LOW QUALITY PROTEIN: calmodulin-like protein 4 [K02183]
* CALML6 (118643424): calmodulin-like protein 6 [K02183]
* PIK3R2 (118616460): phosphatidylinositol 3-kinase regulatory subunit beta [K02649]
* 118626685: phosphatidylinositol 3-kinase regulatory subunit gamma isoform X1 [K02649]
* PIK3R1 (118642883): phosphatidylinositol 3-kinase regulatory subunit alpha isoform X1 [K02649]
* HRAS (118643162): GTPase HRas isoform X1 [K02833]
* SOS2 (118616724): son of sevenless homolog 2 isoform X1 [K03099]
* SOS1 (118630966): son of sevenless homolog 1 isoform X1 [K03099]
* HSPA2 (118617402): heat shock-related 70 kDa protein 2 [K03283]
* HSPA1B (118621036): heat shock 70 kDa protein 1B [K03283]
* 118621339: heat shock 70 kDa protein 1-like isoform X1 [K03283]
* HSPA1A (118621340): heat shock 70 kDa protein 1A [K03283]
* HSPA8 (118639973): heat shock cognate 71 kDa protein [K03283]
* HSP90AB1 (118621022): heat shock protein HSP 90-beta [K04079]
* 118627838: LOW QUALITY PROTEIN: heat shock protein HSP 90-beta-like [K04079]
* 118634876: LOW QUALITY PROTEIN: heat shock protein HSP 90-beta-like [K04079]
* 118635330: LOW QUALITY PROTEIN: heat shock protein HSP 90-beta-like [K04079]
* HSP90AA1 (118637063): heat shock protein HSP 90-alpha [K04079]
* 118637778: LOW QUALITY PROTEIN: heat shock protein HSP 90-beta-like [K04079]
* OPRM1 (118620861): mu-type opioid receptor [K04215]
* GPER1 (118616381): G-protein coupled estrogen receptor 1 [K04246]
* PRKACA (118615793): cAMP-dependent protein kinase catalytic subunit alpha [K04345; EC 2.7.11.11]
* PRKACB (118626166): cAMP-dependent protein kinase catalytic subunit beta isoform X1 [K04345; EC 2.7.11.11]
* EGFR (118620077): epidermal growth factor receptor [K04361; EC 2.7.10.1]
* GRB2 (118633806): growth factor receptor-bound protein 2 [K04364]
* RAF1 (118633343): RAF proto-oncogene serine/threonine-protein kinase isoform X1 [K04366; EC 2.7.11.1]
* MAP2K1 (118628434): dual specificity mitogen-activated protein kinase kinase 1 [K04368; EC 2.7.12.2]
* MAP2K2 (118615385): dual specificity mitogen-activated protein kinase kinase 2 [K04369; EC 2.7.12.2]
* MAPK1 (118640210): mitogen-activated protein kinase 1 [K04371; EC 2.7.11.24]
* MAPK3 (118642307): mitogen-activated protein kinase 3 isoform X1 [K04371; EC 2.7.11.24]
* ATF4 (118623538): cyclic AMP-dependent transcription factor ATF-4 [K04374]
* FOS (118618599): proto-oncogene c-Fos [K04379]
* JUN (118627223): transcription factor AP-1 [K04448]
* ATF2 (118625175): cyclic AMP-dependent transcription factor ATF-2 isoform X1 [K04450]
* 118619617: LOW QUALITY PROTEIN: RAC-alpha serine/threonine-protein kinase-like [K04456; EC 2.7.11.1]
* AKT1 (118630299): RAC-alpha serine/threonine-protein kinase [K04456; EC 2.7.11.1]
* AKT2 (118638405): RAC-beta serine/threonine-protein kinase isoform X1 [K04456; EC 2.7.11.1]
* AKT3 (118640620): RAC-gamma serine/threonine-protein kinase isoform X1 [K04456; EC 2.7.11.1]
* GNAO1 (118639180): guanine nucleotide-binding protein G(o) subunit alpha isoform X1 [K04534]
* GRM1 (118621105): metabotropic glutamate receptor 1 isoform X1 [K04603]
* GABBR1 (118621107): gamma-aminobutyric acid type B receptor subunit 1 isoform X1 [K04615]
* GABBR2 (118630103): gamma-aminobutyric acid type B receptor subunit 2 [K04615]
* GNAI1 (118620140): guanine nucleotide-binding protein G(i) subunit alpha-1 [K04630]
* GNAI2 (118632994): guanine nucleotide-binding protein G(i) subunit alpha-2 [K04630]
* GNAI3 (118637975): guanine nucleotide-binding protein G(i) subunit alpha [K04630]
* GNAS (118618303): guanine nucleotide-binding protein G(s) subunit alpha isoforms XLas isoform X1 [K04632]
* 118618304: neuroendocrine secretory protein 55-like [K04632]
* GNAQ (118629502): guanine nucleotide-binding protein G(q) subunit alpha isoform X1 [K04634]
* SP1 (118623453): transcription factor Sp1 [K04684]
* ITPR1 (118632878): inositol 1,4,5-trisphosphate receptor type 1 isoform X1 [K04958]
* ITPR2 (118623451): inositol 1,4,5-trisphosphate receptor type 2 isoform X1 [K04959]
* ITPR3 (118621173): inositol 1,4,5-trisphosphate receptor type 3 [K04960]
* KCNJ3 (118625567): G protein-activated inward rectifier potassium channel 1 isoform X1 [K04997]
* KCNJ5 (118640119): potassium inwardly-rectifying channel subfamily J member 5 [K04999]
* KCNJ6 (118617635): potassium inwardly-rectifying channel subfamily J member 6 [K05000]
* KCNJ9 (118637494): potassium inwardly-rectifying channel subfamily J member 9 [K05002]
* POMC (118630978): pro-opiomelanocortin [K05228]
* SRC (118618720): proto-oncogene tyrosine-protein kinase Src isoform X1 [K05704; EC 2.7.10.2]
* PLCB1 (118618293): 1-phosphatidylinositol 4,5-bisphosphate phosphodiesterase beta-1 [K05858; EC 3.1.4.11]
* PLCB4 (118618784): 1-phosphatidylinositol 4,5-bisphosphate phosphodiesterase beta-4 [K05858; EC 3.1.4.11]
* PLCB3 (118628278): 1-phosphatidylinositol 4,5-bisphosphate phosphodiesterase beta-3 [K05858; EC 3.1.4.11]
* PLCB2 (118632151): 1-phosphatidylinositol 4,5-bisphosphate phosphodiesterase beta-2 [K05858; EC 3.1.4.11]
* CREB1 (118624959): cyclic AMP-responsive element-binding protein 1 isoform X1 [K05870]
* PRKCD (118633138): protein kinase C delta type isoform X1 [K06068; EC 2.7.11.13]
* SHC1 (118637475): SHC-transforming protein 1 isoform X1 [K06279]
* KRT18 (118623985): keratin, type I cytoskeletal 18 [K07604]
* 118627832: LOW QUALITY PROTEIN: keratin, type I cytoskeletal 18-like [K07604]
* 118629557: LOW QUALITY PROTEIN: keratin, type I cytoskeletal 18-like [K07604]
* KRT24 (118633920): keratin, type I cytoskeletal 24 [K07604]
* KRT27 (118633921): keratin, type I cytoskeletal 27 [K07604]
* KRT25 (118633922): keratin, type I cytoskeletal 25 [K07604]
* KRT26 (118633923): keratin, type I cytoskeletal 26 [K07604]
* KRT35 (118634016): keratin, type I cuticular Ha5 [K07604]
* 118634046: keratin, type I cuticular Ha3-I [K07604]
* 118634072: keratin, type I cuticular Ha3-I-like [K07604]
* 118634074: keratin, type I cytoskeletal 14 [K07604]
* KRT15 (118634075): keratin, type I cytoskeletal 15 [K07604]
* KRT13 (118634076): keratin, type I cytoskeletal 13 [K07604]
* KRT17 (118634077): keratin, type I cytoskeletal 17 [K07604]
* 118634078: keratin, type I cytoskeletal 16 [K07604]
* KRT19 (118634080): keratin, type I cytoskeletal 19 [K07604]
* 118634107: keratin, type I cytoskeletal 42 [K07604]
* KRT39 (118634109): keratin, type I cytoskeletal 39 [K07604]
* 118634110: keratin, type I cuticular Ha1 [K07604]
* 118634124: LOW QUALITY PROTEIN: keratin, type I cuticular Ha4-like [K07604]
* 118634125: LOW QUALITY PROTEIN: keratin, type I cuticular Ha7-like [K07604]
* 118634126: keratin, type I cuticular Ha7-like [K07604]
* KRT10 (118634127): keratin, type I cytoskeletal 10 isoform X1 [K07604]
* 118634128: keratin, type I cuticular Ha8-like [K07604]
* KRT36 (118634129): keratin, type I cuticular Ha6 [K07604]
* KRT32 (118634204): keratin, type I cuticular Ha2 [K07604]
* KRT28 (118634218): keratin, type I cytoskeletal 28 [K07604]
* KRT23 (118634438): keratin, type I cytoskeletal 23 [K07604]
* KRT40 (118634511): keratin, type I cytoskeletal 40 [K07604]
* KRT12 (118634699): keratin, type I cytoskeletal 12 [K07604]
* KRT20 (118634945): keratin, type I cytoskeletal 20 [K07604]
* KRAS (118624619): GTPase KRas isoform X1 [K07827]
* NRAS (118637822): GTPase NRas [K07828]
* ADCY1 (118620164): adenylate cyclase type 1 [K08041; EC 4.6.1.1]
* ADCY2 (118642779): adenylate cyclase type 2 [K08042; EC 4.6.1.1]
* ADCY3 (118630645): adenylate cyclase type 3 [K08043; EC 4.6.1.1]
* ADCY4 (118631458): adenylate cyclase type 4 [K08044; EC 4.6.1.1]
* ADCY5 (118617134): adenylate cyclase type 5 isoform X1 [K08045; EC 4.6.1.1]
* ADCY6 (118623920): adenylate cyclase type 6 isoform X1 [K08046; EC 4.6.1.1]
* ADCY7 (118639510): adenylate cyclase type 7 isoform X1 [K08047; EC 4.6.1.1]
* ADCY8 (118631528): adenylate cyclase type 8 isoform X1 [K08048; EC 4.6.1.1]
* ADCY9 (118642221): adenylate cyclase type 9 [K08049; EC 4.6.1.1]
* HBEGF (118615761): proheparin-binding EGF-like growth factor [K08523]
* RARA (118634433): retinoic acid receptor alpha isoform X1 [K08527]
* ESR1 (118621009): estrogen receptor isoform X1 [K08550]
* ESR2 (118633210): estrogen receptor beta isoform X1 [K08551]
* PGR (118628057): progesterone receptor isoform X1 [K08556]
* TGFA (118630701): protransforming growth factor alpha isoform X1 [K08774]
* CREB5 (118620061): cyclic AMP-responsive element-binding protein 5 isoform X1 [K09047]
* CREB3L3 (118615816): cyclic AMP-responsive element-binding protein 3-like protein 3 isoform X1 [K09048]
* CREB3L2 (118620417): cyclic AMP-responsive element-binding protein 3-like protein 2 [K09048]
* CREB3L1 (118628166): cyclic AMP-responsive element-binding protein 3-like protein 1 [K09048]
* CREB3 (118629628): cyclic AMP-responsive element-binding protein 3 isoform X1 [K09048]
* CREB3L4 (118637511): cyclic AMP-responsive element-binding protein 3-like protein 4 isoform X1 [K09048]
* ATF6B (118621725): cyclic AMP-dependent transcription factor ATF-6 beta [K09049]
* NCOA1 (118630624): nuclear receptor coactivator 1 [K09101; EC 2.3.1.48]
* HSP90B1 (118624183): endoplasmin [K09487]
* FKBP5 (118620881): peptidyl-prolyl cis-trans isomerase FKBP5 isoform X1 [K09571; EC 5.2.1.8]
* FKBP4 (118624673): peptidyl-prolyl cis-trans isomerase FKBP4 isoform X1 [K09571; EC 5.2.1.8]
* NCOA2 (118631753): nuclear receptor coactivator 2 isoform X1 [K11255]
* NCOA3 (118618410): nuclear receptor coactivator 3 isoform X1 [K11256; EC 2.3.1.48]
* NOS3 (118620067): nitric oxide synthase, endothelial isoform X1 [K13242; EC 1.14.13.39]
* SHC2 (118615745): SHC-transforming protein 2 [K17447]
* SHC3 (118629877): SHC-transforming protein 3 isoform X1 [K17448]
* SHC4 (118631532): SHC-transforming protein 4 [K17449]
* EBAG9 (118631555): estrogen receptor-binding fragment-associated gene 9 protein [K22455]
* TFF1 (118617779): trefoil factor 1 [K22456]
* GREB1 (118631110): growth regulating estrogen receptor binding 1 [K27477]
